5-methoxycarbonylmethyl-2-thiouridine-tRNA biosynthesis in Schistosoma japonicum

Class: tRNA modification. Proteins placed by automatic annotation (unreviewed entries).

Member: tRNA carboxymethyluridine synthase (EC 2.3.1.311). Genes: EWB00_008783 (A0A4Z2CNV8)
  uridine(34) in tRNA + acetyl-CoA + S-adenosyl-L-methionine + H2O = 5-(carboxymethyl)uridine(34) in tRNA + 5'-deoxyadenosine + L-methionine + CoA + 2 H(+) [RHEA:61020]
Other members. Genes: C1LHD8, C1LHD9, Q5BSV2, Q5BVH4, Q5C1U9, Q5D8S5, Q5DBL9, Q5DBY3, Q5DFG1, EWB00_008447 (A0A4Z2CQ05), EWB00_007390 (A0A4Z2CUQ3), EWB00_006405 (A0A4Z2CYM6), EWB00_003968 (A0A4Z2D6X7), EWB00_010213 (A0A4Z2DPS8), EWB00_005667 (A0A4Z2DU90), EWB00_004531 (A0A4Z2DUP9)
